Nitrotoluene degradation - Nocardioides euryhalodurans
KEGG pathway noy00633
Organism: Nocardioides euryhalodurans (Prokaryotes > Bacteria > Actinomycetota > Nocardioides)
Genes are placed on KEGG's reference pathway by orthology. The organism may not use every step.
Class: Metabolism > Xenobiotics biodegradation and metabolism

Reactions
Trinitrotoluene => 4-Hydroxylamino-2,6-dinitrotoluene. Trinitrotoluene + 2 NADPH + 2 H+ <=> 4-Hydroxylamino-2,6-dinitrotoluene + 2 NADP+ + H2O (R08014, EC 1.-.-.-). Catalysed by N-ethylmaleimide reductase: nemA (EXE57_09265).
2,4-Diamino-6-nitrotoluene <=> 2,4-Diamino-6-hydroxylaminotoluene (R08034, EC 1.2.7.1). Catalysed by pyruvate ferredoxin oxidoreductase alpha subunit: porA (EXE57_05535); pyruvate ferredoxin oxidoreductase beta subunit: EXE57_05540; pyruvate ferredoxin oxidoreductase gamma subunit: EXE57_05530.
Trinitrotoluene => 4-Hydroxylamino-2,6-dinitrotoluene. Trinitrotoluene + 2 NADH + 2 H+ <=> 4-Hydroxylamino-2,6-dinitrotoluene + 2 NAD+ + H2O (R08017, EC 1.-.-.-). Catalysed by N-ethylmaleimide reductase: nemA.
Trinitrotoluene => 2-Hydroxylamino-4,6-dinitrotoluene. Trinitrotoluene + 2 NADH + 2 H+ <=> 2-Hydroxylamino-4,6-dinitrotoluene + 2 NAD+ + H2O (R08042, EC 1.-.-.-). Catalysed by N-ethylmaleimide reductase: nemA.
